IMP biosynthesis via salvage pathway in Pseudothioclava arenosa

Class: Purine metabolism. Proteins placed by automatic annotation (unreviewed entries).

Sub-pathway: IMP from hypoxanthine
Step 1 of 1: hypoxanthine phosphoribosyltransferase (EC 2.4.2.8). Genes: hpt (CLN94_06880, A0A2A4CQQ8)
  GMP + diphosphate = guanine + 5-phospho-alpha-D-ribose 1-diphosphate [RHEA:25424]
  IMP + diphosphate = hypoxanthine + 5-phospho-alpha-D-ribose 1-diphosphate [RHEA:17973]
